A KEGG organism pathway
Organism: Nocardia sputorum (Prokaryotes > Bacteria > Actinomycetota > Nocardia)
The steps and any description are KEGG's general ones. This genome's genes are matched to them by orthology.

## Interactions and regulation (reference wiring, genes placed by orthology)
  Orthophosphate is linked to IFM12276_57620 [senX3] (relation type not given).
  IFM12276_57620 [senX3] activates regX3 by phosphorylation.
  regX3 induces expression of IFM12276_03130 [pstS]/IFM12276_14690 [pstS] and IFM12276_57620 [senX3].
  Potassium cation activates kdpD.
  kdpD activates IFM12276_14780 [kdpE] by phosphorylation.
  IFM12276_14780 [kdpE] induces expression of kdpA, kdpB and kdpC.
  IFM12276_05670 [mprB] activates mprA by phosphorylation.
  mprA induces expression of IFM12276_05680 [pepD].
  CO is linked to IFM12276_29480 [devS] (relation type not given).
  IFM12276_29480 [devS] activates devR by phosphorylation.
  Nitric oxide is linked to IFM12276_29480 [devS] (relation type not given).
  Oxygen is linked to IFM12276_04070 [prrB]/IFM12276_48070 [prrB] (relation type not given).
  IFM12276_04070 [prrB]/IFM12276_48070 [prrB] activates prrA/IFM12276_48060 [prrA] by phosphorylation.
  mtrB activates mtrA by phosphorylation.
  mtrA induces expression of IFM12276_63700 [dnaA].
  glnD activates IFM12276_14950 [glnB].

## Genes
  IFM12276_19360: phosphodiesterase/alkaline phosphatase
  [EC:3.1.3.1]
  IFM12276_33300: alkaline phosphatase [K01113; EC 3.1.3.1]
  IFM12276_45010: putative phosphodiesterase/alkaline phosphatase [K01113; EC 3.1.3.1]
  IFM12276_57620: sensor-like histidine kinase senX3 [K07768; EC 2.7.13.3]
  regX3 (IFM12276_57610): sensory transduction protein regX3 [K07776]
  IFM12276_03130: phosphate-binding protein PstS [K02040]
  IFM12276_14690: phosphate-binding protein [K02040]
  htrA (IFM12276_08210): serine protease [K04771; EC 3.4.21.107]
  kdpD (IFM12276_14790): sensor protein KdpD [K07646; EC 2.7.13.3]
  IFM12276_14780: DNA-binding response regulator [K07667]
  kdpA (IFM12276_14810): potassium-transporting ATPase potassium-binding subunit [K01546]
  kdpB (IFM12276_14820): potassium-transporting ATPase ATP-binding subunit [K01547; EC 7.2.2.6]
  kdpC (IFM12276_14830): potassium-transporting ATPase KdpC subunit [K01548]
  IFM12276_20860: heme [K02259; EC 1.17.99.9]
  IFM12276_05670: putative two component sensor kinase MprB [K07653; EC 2.7.13.3]
  mprA (IFM12276_05660): response regulator MprA [K07669]
  IFM12276_05680: serine protease [K08372; EC 3.4.21.-]
  mtrB (IFM12276_09460): sensor histidine kinase MtrB [K07654; EC 2.7.13.3]
  mtrA (IFM12276_09450): DNA-binding response regulator MtrA [K07670]
  IFM12276_63700: hypothetical protein [K02313]
  IFM12276_04070: two-component sensor histidine kinase [K07655; EC 2.7.13.3]
  IFM12276_48070: hypothetical protein [K07655; EC 2.7.13.3]
  prrA (IFM12276_04080): transcriptional regulatory protein PrrA [K07671]
  IFM12276_48060: DNA-binding response regulator [K07671]
  IFM12276_12200: metal ABC transporter substrate-binding protein [K11601]
  IFM12276_12210: ABC transporter [K11603; EC 7.2.2.5]
  IFM12276_12220: membrane protein [K11602]
  IFM12276_22360: D-alanyl-D-alanine carboxypeptidase [K07260; EC 3.4.17.14]
  IFM12276_53010: hypothetical protein [K20482]
  IFM12276_53020: hypothetical protein [K20483; EC 3.13.2.4]
  IFM12276_53030: hypothetical protein [K20484; EC 3.13.2.4]
  IFM12276_53080: lantibiotic ABC transporter ATP-binding protein [K20490]
  IFM12276_53090: hypothetical protein [K20491]
  IFM12276_04640: putative citrate lyase beta subunit [K01644; EC 4.1.3.34]
  IFM12276_08380: putative citrate lyase beta chain [K01644; EC 4.1.3.34]
  IFM12276_08450: putative malate dehydrogenase [K00027; EC 1.1.1.38]
  IFM12276_10440: nitrate reductase subunit alpha [K00370; EC 1.7.5.1, 1.7.99.-]
  narH (IFM12276_10430): nitrate reductase subunit beta [K00371; EC 1.7.5.1, 1.7.99.-]
  IFM12276_10410: nitrate reductase subunit gamma [K00374; EC 1.7.5.1, 1.7.99.-]
  IFM12276_10420: hypothetical protein [K00373]
  IFM12276_29480: histidine kinase [K07682; EC 2.7.13.3]
  devR (IFM12276_29490): transcriptional regulatory protein DevR [K07695]
  IFM12276_00080: conjugal transfer protein [K02283; EC 7.4.2.8]
  IFM12276_00090: hypothetical protein [K12510]
  IFM12276_00100: type II secretion system protein F [K12511]
  glnD (IFM12276_14960): bifunctional uridylyltransferase/uridylyl-removing enzyme [K00990; EC 2.7.7.59]
  IFM12276_14950: putative nitrogen regulatory protein P-II [K04751]
  glnA4-1 (IFM12276_12490): glutamine synthetase [K01915; EC 6.3.1.2]
  IFM12276_45600: glutamine synthetase [K01915; EC 6.3.1.2]
  glnA2 (IFM12276_45790): putative glutamine synthetase 2 [K01915; EC 6.3.1.2]
  IFM12276_48360: glutamine synthetase [K01915; EC 6.3.1.2]
  ltp3 (IFM12276_02140): acetyl-CoA acetyltransferase [K00626; EC 2.3.1.9]
  fadA3 (IFM12276_06790): acetyl-CoA acetyltransferase [K00626; EC 2.3.1.9]
  atoB (IFM12276_34680): acetyl-CoA acetyltransferase [K00626; EC 2.3.1.9]
  IFM12276_35710: acetyl-CoA acetyltransferase [K00626; EC 2.3.1.9]
  IFM12276_51650: putative acetyl-CoA acetyltransferase FadA [K00626; EC 2.3.1.9]
  IFM12276_60950: hypothetical protein [K00626; EC 2.3.1.9]
  fadA2 (IFM12276_61070): acetyl-CoA acetyltransferase [K00626; EC 2.3.1.9]
  IFM12276_66870: acetyl-CoA acetyltransferase [K00626; EC 2.3.1.9]
  IFM12276_09250: aerobic C4-dicarboxylate transporter [K11103]
  IFM12276_17380: hydrogenase expression protein HypE [K06282; EC 1.12.99.6]
  IFM12276_17390: hydrogenase [K06281; EC 1.12.99.6]
  IFM12276_67570: Crp/Fnr family transcriptional regulator [K10914]
  IFM12276_03000: putative integral membrane cytochrome [K00425; EC 7.1.1.7]
  ubiquinol: oxidase subunit I CydA [K00425, K00426; EC 7.1.1.7, 7.1.1.7]
  IFM12276_29160: cytochrome ubiquinol oxidase subunit I [K00425; EC 7.1.1.7]
  IFM12276_03010: putative cytochrome [K00426; EC 7.1.1.7]
  IFM12276_29170: cytochrome [K00426; EC 7.1.1.7]
  IFM12276_43320: hypothetical protein [K25307; EC 3.1.3.48]
  ptpA (IFM12276_46040): putative low molecular weight protein-tyrosine-phosphatase [K25307; EC 3.1.3.48]

This pathway is Two-component system - Nocardia sputorum.
KEGG pathway nspu02020
Class: Environmental Information Processing > Signal transduction

Two-component signal transduction systems enable bacteria to sense, respond, and adapt to changes in their environment or in their intracellular state. Each two-component system consists of a sensor protein-histidine kinase (HK) and a response regulator (RR). In the prototypical two-component pathway, the sensor HK phosphorylates its own conserved His residue in response to a signal(s) in the environment. Subsequently, the phosphoryl group of HK is transferred onto a specific Asp residue on the RR. The activated RR can then effect changes in cellular physiology, often by regulating gene expression. Two-component pathways thus often enable cells to sense and respond to stimuli by inducing changes in transcription.
